Pyridoxal 5'-phosphate biosynthesis in Cryptosporangium aurantiacum

Class: Cofactor biosynthesis. Proteins placed by automatic annotation (unreviewed entries).

Member: pyridoxal 5'-phosphate synthase (glutamine hydrolyzing) (EC 4.3.3.6). Genes: pdxS (SAMN05443668_11198, A0A1M7RFX0)
  aldehydo-D-ribose 5-phosphate + D-glyceraldehyde 3-phosphate + L-glutamine = pyridoxal 5'-phosphate + L-glutamate + phosphate + 3 H2O + H(+) [RHEA:31507]
Member: pyridoxal 5'-phosphate synthase (glutamine hydrolyzing) (EC 4.3.3.6); glutaminase (EC 3.5.1.2). Genes: pdxT (SAMN05443668_11197, A0A1M7RFY7)
  aldehydo-D-ribose 5-phosphate + D-glyceraldehyde 3-phosphate + L-glutamine = pyridoxal 5'-phosphate + L-glutamate + phosphate + 3 H2O + H(+) [RHEA:31507]
  L-glutamine + H2O = L-glutamate + NH4(+) [RHEA:15889]
